Carotenoid biosynthesis - Corynebacterium endometrii
KEGG pathway cee00906
Organism: Corynebacterium endometrii (Prokaryotes > Bacteria > Actinomycetota > Corynebacterium)
The steps and any description are KEGG's general ones. This genome's genes are matched to them by orthology.
Class: Metabolism > Metabolism of terpenoids and polyketides

[Reactions]
  Geranylgeranyl diphosphate => Prephytoene diphosphate. 2 Geranylgeranyl diphosphate <=> Diphosphate + Prephytoene diphosphate (R02065, EC 2.5.1.32). Catalysed by 15-cis-phytoene synthase: crtB (CENDO_09930).
  Prephytoene diphosphate => 15-cis-Phytoene. Prephytoene diphosphate <=> Diphosphate + 15-cis-Phytoene (R04218, EC 2.5.1.32). Catalysed by 15-cis-phytoene synthase: crtB.
  Prephytoene diphosphate => 15-cis-Phytoene. Prephytoene diphosphate <=> all-trans-Phytoene + Diphosphate (R07270, EC 2.5.1.32). Catalysed by 15-cis-phytoene synthase: crtB.
